Organism: Oceanospirillum sediminis. Proteins placed by automatic annotation (unreviewed entries).

Sub-pathway: sulfite from sulfate
Step 1 of 3: sulfate adenylyltransferase (EC 2.7.7.4). Genes: cysD (H4O21_10185, A0A839IQJ3), cysN (H4O21_10180, A0A839IR54)
  sulfate + ATP + H(+) = adenosine 5'-phosphosulfate + diphosphate [RHEA:18133]
Step 2 of 3: adenylyl-sulfate kinase (EC 2.7.1.25). Genes: cysC (H4O21_02730, A0A839IK24)
  adenosine 5'-phosphosulfate + ATP = 3'-phosphoadenylyl sulfate + ADP + H(+) [RHEA:24152]

Pathway: hydrogen sulfide biosynthesis (sulfur metabolism) in Oceanospirillum sediminis.
